L-threonine biosynthesis in Mycobacterium attenuatum

Class: Amino-acid biosynthesis. Proteins placed by automatic annotation (unreviewed entries).

Sub-pathway: L-threonine from L-aspartate
Step 1 of 5: aspartate kinase (EC 2.7.2.4). Genes: ask (LAUMK136_05263, A0A498QEK2)
  L-aspartate + ATP = 4-phospho-L-aspartate + ADP [RHEA:23776]
Step 2 of 5: aspartate-semialdehyde dehydrogenase (EC 1.2.1.11). Genes: asd (LAUMK136_05262, A0A498QJH2)
  L-aspartate 4-semialdehyde + phosphate + NADP(+) = 4-phospho-L-aspartate + NADPH + H(+) [RHEA:24284]
Step 3 of 5: homoserine dehydrogenase (EC 1.1.1.3). Genes: hom (LAUMK136_03923, A0A498QA21)
  L-homoserine + NAD(+) = L-aspartate 4-semialdehyde + NADH + H(+) [RHEA:15757]
  L-homoserine + NADP(+) = L-aspartate 4-semialdehyde + NADPH + H(+) [RHEA:15761]
Step 4 of 5: homoserine kinase (EC 2.7.1.39). Genes: thrB (LAUMK136_03921, A0A498Q904)
  L-homoserine + ATP = O-phospho-L-homoserine + ADP + H(+) [RHEA:13985]
Step 5 of 5: threonine synthase (EC 4.2.3.1). Genes: thrC (LAUMK136_03922, A0A498Q8P4)
  O-phospho-L-homoserine + H2O = L-threonine + phosphate [RHEA:10840]
